Minicystis-rosea (paromita98/RECONSTRUCTION-OF-GENOME-SCALE-METABOLIC-MODEL): sucrose degradation IV (sucrose phosphorylase)
Organism: Minicystis rosea
12 reactions and 3 genes.

- ATP + D-Fructose → H+ + ADP + D-fructose-6-phosphate in the cytosol. ATP:D-fructose 6-phosphotransferase (EC 2.7.1.4), no gene assigned. KEGG R00760; MetaNetX MNXR106668.
- D-glucose-6-phosphate ⇌ D-fructose-6-phosphate in the cytosol. D-glucose-6-phosphate aldose-ketose-isomerase (EC 5.3.1.9), encoded by NZ_CP016211_1_420588_422153. KEGG R00771; MetaNetX MNXR106678.
- beta-D-Glucose 6-phosphate ⇌ D-fructose-6-phosphate in the cytosol. beta-D-Glucose 6-phosphate ketol-isomerase (EC 5.3.1.9), encoded by NZ_CP016211_1_420588_422153.
- Glucose-1-phosphate ⇌ D-glucose-6-phosphate in the cytosol. alpha-D-Glucose 1-phosphate 1,6-phosphomutase (EC 5.4.2.2, 2.7.5.1), encoded by NZ_CP016211_1_10477522_10476173 or NZ_CP016211_1_7344717_7343209. KEGG R08639; MetaNetX MNXR102548.
- D-glucose-6-phosphate ⇌ beta-D-Glucose 6-phosphate in the cytosol. alpha-D-Glucose 6-phosphate ketol-isomerase (EC 5.3.1.9), encoded by NZ_CP016211_1_420588_422153.
- Glucose-1-phosphate ⇌ beta-D-Glucose 6-phosphate in the cytosol. alpha-D-glucose 1,6-phosphomutase (EC 5.4.2.2, 2.7.5.1), encoded by NZ_CP016211_1_10477522_10476173 or NZ_CP016211_1_7344717_7343209.
- Ribose 1-phosphate ⇌ ribose-5-phosphate in the cytosol. D-Ribose 1,5-phosphomutase (EC 5.4.2.2, 2.7.5.1), encoded by NZ_CP016211_1_10477522_10476173 or NZ_CP016211_1_7344717_7343209. MetaNetX MNXR106810.
- alpha-D-Hexose 1-phosphate ⇌ alpha-D-Hexose 6-phosphate in the cytosol. alpha-D-Hexose 1-phosphate 1,6-phosphomutase (EC 5.4.2.2, 2.7.5.1), encoded by NZ_CP016211_1_10477522_10476173 or NZ_CP016211_1_7344717_7343209. KEGG R03319; MetaNetX MNXR108091.
- ATP + D-Fructose → H+ + ADP + 6-O-phosphonato-beta-D-fructofuranose in the cytosol. ATP:D-fructose 6-phosphotransferase (EC 2.7.1.4), no gene assigned.
- 6-O-phosphonato-alpha-D-glucopyranose ⇌ 6-O-phosphonato-beta-D-fructofuranose in the cytosol. alpha-D-Glucose 6-phosphate ketol-isomerase (EC 5.3.1.9), encoded by NZ_CP016211_1_420588_422153.
- Ribose 1-phosphate ⇌ alpha-D-Ribose 5-phosphate in the cytosol. D-Ribose 1,5-phosphomutase (EC 5.4.2.2, 2.7.5.1), encoded by NZ_CP016211_1_10477522_10476173 or NZ_CP016211_1_7344717_7343209.
- ATP + FRUCTOSE → H+ + ADP + 6-O-phosphonato-beta-D-fructofuranose in the cytosol. ATP:D-fructose 6-phosphotransferase (EC 2.7.1.4), no gene assigned.